Organism: Streptococcus cuniculi. Proteins placed by automatic annotation (unreviewed entries).

Sub-pathway: isopentenyl diphosphate from 1-deoxy-D-xylulose 5-phosphate
Step 2 of 6: 2-C-methyl-D-erythritol 4-phosphate cytidylyltransferase (EC 2.7.7.60). Genes: tarI (BU202_05275, A0A1Q8E7X2)
  2-C-methyl-D-erythritol 4-phosphate + CTP + H(+) = 4-CDP-2-C-methyl-D-erythritol + diphosphate [RHEA:13429]

Pathway: isopentenyl diphosphate biosynthesis via DXP pathway (isoprenoid biosynthesis) in Streptococcus cuniculi.
